PI Metabolism

Organism: Danio rerio
Source: Reactome R-DRE-1483255; GO: phospholipid metabolic process (GO:0006644)

Inferred computationally, by protein orthology, from the curated human pathway; names of forms and residue numbers follow that pathway's proteins.

Parent pathway: Phospholipid metabolism
Contains the pathways:
- Synthesis of PIPs at the ER membrane
- Synthesis of PIPs at the plasma membrane
- Synthesis of PIPs in the nucleus
- Glycerophospholipid catabolism
- Synthesis of PIPs at the late endosome membrane
- Synthesis of PIPs at the early endosome membrane
- PI and PC transport between ER and Golgi membranes
- Synthesis of PIPs at the Golgi membrane

References, PMID: 18216767, 17330069, 16828287, 20559318, 18726176, 18216768, 17035995, 17605038, 20192774, 15269334, 18784754, 19196647, 20861159, 15170460, 20043944

Steps:

Step 1: TNFAIP8 proteins transfer PI(4,5)P2, PI(3,4,5)P3 from cytosolic vesicles to plasma membrane
Equation: PI(4,5)P2, PI(3,4,5)P3 [cytoplasmic vesicle membrane] -> PI(4,5)P2, PI(3,4,5)P3 [plasma membrane]
Enzyme or catalyst: TNFAIP8 proteins [cytosol], phosphatidylinositol transfer activity
Where:
  PI(4,5)P2, PI(3,4,5)P3 = any of PIP3, PIP2
  PIP3 = 1-phosphatidyl-1D-myo-inositol 3,4,5-trisphosphate(7-)
  PIP2 = 1-phosphatidyl-1D-myo-inositol 4,5-bisphosphate(5-)
  TNFAIP8 proteins = any of tnfaip8l3, tnfaip8l1, tnfaip8l2b
References, PMID: 21924498, 25479791, 25314070, 25242044

Members (sub-pathways included) (46): A0A2R8QSP1, F1QG29, F1QWN6, arf1, arf3b, enpp6, gde1, inpp4aa, inpp5f, inppl1a, mtm1, mtmr12, mtmr14, mtmr1b, mtmr2, mtmr6, mtmr7a, mtmr8, mtmr9, ocrl, pi4k2a, pi4k2b, pi4kb, pik3ca, pik3cb, pik3cd, pik3r1, pik3r2, pik3r3a, pip4k2aa, pip4k2ca, pip4p1a, pip5k1aa, pitpnb, plekha3, plekha8, ptenb, rab14, rab4a, rab5aa, rufy1, sacm1lb, sbf1, tnfaip8l1, tnfaip8l2b, tnfaip8l3